A KEGG organism pathway
Organism: Methyloprofundus sp. INp10_methR40d (Prokaryotes > Bacteria > other Gammaproteobacteria > Methyloprofundus)
Derived from the reference map by orthology, which does not show that the pathway is active here.

Reaction sequence 1:
Step 1: L-Glutamate => gamma-L-Glutamyl-L-cysteine. ATP + L-Glutamate + L-Cysteine <=> ADP + Orthophosphate + gamma-L-Glutamyl-L-cysteine (R00894, EC 6.3.2.2). Catalysed by glutamate---cysteine ligase: methR_P1532.
Step 2: gamma-L-Glutamyl-L-cysteine => Glutathione. ATP + gamma-L-Glutamyl-L-cysteine + Glycine <=> ADP + Orthophosphate + Glutathione (R00497, EC 6.3.2.3). Catalysed by glutathione synthase: methR_P3425.

Further reactions:
* 5-Oxoproline => L-Glutamate. ATP + 5-Oxoproline + 2 H2O <=> ADP + Orthophosphate + L-Glutamate (R00251, EC 3.5.2.9). Catalysed by 5-oxoprolinase (ATP-hydrolysing): methR_P3213.
* Glutathione => Cys-Gly + L-Glutamate. Glutathione + H2O <=> Cys-Gly + L-Glutamate (R00494, EC 3.4.19.13). Catalysed by gamma-glutamyltranspeptidase / glutathione hydrolase: methR_P3398.
* Cys-Gly => Glycine + L-Cysteine. Cys-Gly + H2O <=> L-Cysteine + Glycine (R00899, EC 3.4.11.1, 3.4.11.2). Catalysed by leucyl aminopeptidase: methR_P2438; aminopeptidase N: methR_P3432.
* Glutathione + L-Amino acid => (5-L-Glutamyl)-L-amino acid + Cys-Gly. Glutathione + L-Amino acid <=> Cys-Gly + (5-L-Glutamyl)-L-amino acid (R01262, EC 2.3.2.2). Catalysed by gamma-glutamyltranspeptidase / glutathione hydrolase: methR_P3398.
* RX + Glutathione => R-S-Glutathione. RX + Glutathione <=> Halide + R-S-Glutathione (R03522, EC 2.5.1.18). Catalysed by glutathione S-transferase: methR_P0845, methR_P2697.
* R-S-Glutathione => R-S-Cysteinylglycine + L-Glutamate. R-S-Glutathione + H2O <=> R-S-Cysteinylglycine + L-Glutamate (R03916, EC 2.3.2.2). Catalysed by gamma-glutamyltranspeptidase / glutathione hydrolase: methR_P3398.
* R-S-Cysteinylglycine => S-Substituted L-cysteine + Glycine. R-S-Cysteinylglycine + H2O <=> S-Substituted L-cysteine + Glycine (R04951, EC 3.4.11.1, 3.4.11.2). Catalysed by leucyl aminopeptidase: methR_P2438; aminopeptidase N: methR_P3432.
* Glutathione => Glutathione disulfide. 2 Glutathione + ROOH <=> Glutathione disulfide + H2O + ROH (R12578, EC 1.11.1.27). Catalysed by glutaredoxin/glutathione-dependent peroxiredoxin: methR_P0538.
* NADP+ => NADPH. Isocitrate + NADP+ <=> 2-Oxoglutarate + CO2 + NADPH + H+ (R00267, EC 1.1.1.42). Catalysed by isocitrate dehydrogenase: methR_P0792.
* NADP+ => NADPH. 6-Phospho-D-gluconate + NADP+ <=> D-Ribulose 5-phosphate + CO2 + NADPH + H+ (R01528, EC 1.1.1.44). Catalysed by 6-phosphogluconate dehydrogenase: methR_P3396.
* NADP+ => NADPH. beta-D-Glucose 6-phosphate + NADP+ <=> D-Glucono-1,5-lactone 6-phosphate + NADPH + H+ (R02736, EC 1.1.1.363, 1.1.1.49). Catalysed by glucose-6-phosphate 1-dehydrogenase: methR_P0944, methR_P2906, methR_P3394.
* Putrescine => Spermidine. S-Adenosylmethioninamine + Putrescine <=> 5'-Methylthioadenosine + Spermidine (R01920, EC 2.5.1.16). Catalysed by spermidine synthase: methR_P2822.
* Cadaverine => Aminopropylcadaverine. S-Adenosylmethioninamine + Cadaverine <=> 5'-Methylthioadenosine + Aminopropylcadaverine (R08359, EC 2.5.1.16). Catalysed by spermidine synthase: methR_P2822.

Name of this pathway: Glutathione metabolism - Methyloprofundus sp. INp10_methR40d
KEGG pathway mein00480
Class: Metabolism > Metabolism of other amino acids

Modules complete in this genome:
* Glutathione biosynthesis, glutamate => glutathione (M00118)
